Gut microbiome atlas model msp_0994: Glycine, serine and threonine metabolism
Organism: Selenomonadaceae bacterium UBA2829 (metagenomic species pangenome msp_0994)
13 reactions.
The model file names no subsystems; reactions are grouped by the subsystem or pathway that their identifiers have in BiGG, VMH, KEGG or MetaCyc, so a group may be only a fragment of its pathway.

1. Glycine:2-oxoglutarate aminotransferase, EC 2.6.1.4
   2-Oxoglutarate + Glycine <=> L-Glutamate + Glyoxalate  (cytosol)

2. 3-Phosphoserine:2-oxoglutarate aminotransferase, EC 2.6.1.52
   2-Oxoglutarate + phosphoserine <=> L-Glutamate + 3-Phosphonooxypyruvate  (cytosol)

3. 3-Phospho-D-glycerate:NAD+ 2-oxidoreductase, EC 1.1.1.95
   NADH + H+ + 3-Phosphonooxypyruvate => NAD + 3-Phosphoglycerate  (cytosol)

4. ATP:L-aspartate 4-phosphotransferase, EC 2.7.2.4
   ATP + L-Aspartate + H+ <=> ADP + 4-Phospho-L-aspartate  (cytosol)

5. L-Aspartate-4-semialdehyde:NADP+ oxidoreductase (phosphorylating), EC 1.2.1.11
   NADP + Phosphate + L-Aspartate4-semialdehyde <=> NADPH + 4-Phospho-L-aspartate  (cytosol)

6. 5,10-Methylenetetrahydrofolate:glycine hydroxymethyltransferase, EC 2.1.2.1
   H2O + Glycine + 5-10-Methylenetetrahydrofolate <=> L-Serine + Tetrahydrofolate  (cytosol)

7. L-serine ammonia-lyase, EC 4.2.1.13, 4.3.1.15, 4.3.1.17, 4.3.1.19
   L-Serine => NH3 + Pyruvate  (cytosol)

8. L-Serine hydro-lyase (adding indoleglycerol-phosphate), EC 4.2.1.20
   L-Serine + Indoleglycerol phosphate => H2O + L-Tryptophan + Glyceraldehyde3-phosphate  (cytosol)

9. CDPdiacylglycerol:L-serine 3-O-phosphatidyltransferase, EC 2.7.8.8
   L-Serine + CDP-diacylglycerol => CMP + H+ + ps_BS  (cytosol)

10. L-Cystathionine Lysteine-lyase (deaminating), EC 4.4.1.1
   H2O + Cystathionine <=> NH3 + L-Cysteine + 2-Oxobutyrate  (cytosol)

11. ATP:L-homoserine O-phosphotransferase, EC 2.7.1.39
   ATP + L-Homoserine => ADP + O-Phospho-L-homoserine  (cytosol)

12. O-Phospho-L-homoserine phospho-lyase (adding water), EC 4.2.3.1, 4.2.99.2
   H2O + O-Phospho-L-homoserine => Phosphate + H+ + L-Threonine  (cytosol)

13. L-threonine ammonia-lyase, EC 4.3.1.19
   L-Threonine => NH3 + 2-Oxobutyrate  (cytosol)